Photosystem I in Thermosipho africanus TCF52B

Genome GCF_000021285.1 (Thermotogota); 1 of 17 orthologous groups present.

- Ycf37, Photosystem I assembly protein Ycf37, contains TPR repeats (COG5714): THA_RS05615 (WP_041427203.1, 234 aa)
Not found in this genome: PsaA (COG5701), PsaB (COG5702), PsaC (COG5703), PsaD (COG5704), PsaE (COG5705), PsaF (COG5706), PsaI (COG5707), PsaJ (COG5708), PsaK (COG5709), PsaL (COG5710), PsaM (COG5711), Ycf4 (COG5712), Ycf3 (COG5713), Ycf33 (COG5715), LHCA5 (COG5743), PsaX (COG5745)
